Organism: Glycine max
Source: PlantRegMap
Method: promoter motif matches that lie in conserved elements or pass the FunTFBS conservation filter

Targets with a functional binding site (FunTFBS) (9):
Glyma.10G162400, Glyma.05G022300, Glyma.09G020800, Glyma.17G077400, Glyma.15G127200, Glyma.10G010100, Glyma.11G142900, Glyma.18G024700, Glyma.04G199300

Targets with a motif in a conserved element (102):
Glyma.01G177600, Glyma.01G184500, Glyma.01G206600, Glyma.01G231000, Glyma.02G009500, Glyma.02G211900, Glyma.02G296500, Glyma.03G015600, Glyma.03G034600, Glyma.03G074800, Glyma.03G106400, Glyma.03G224700, Glyma.04G020800, Glyma.04G055800, Glyma.04G141400, Glyma.04G183700, Glyma.04G229700, Glyma.04G252000, Glyma.05G015000, Glyma.05G061100, Glyma.05G117000, Glyma.05G129800, Glyma.06G012300, Glyma.06G046300, Glyma.06G055200,
Glyma.06G055900, Glyma.06G061400, Glyma.06G068200, Glyma.06G081300, Glyma.06G116200, Glyma.06G163400, Glyma.06G166200, Glyma.06G182200, Glyma.06G196700, Glyma.06G286400, Glyma.06G312000, Glyma.07G034500, Glyma.07G117700, Glyma.07G133200, Glyma.07G189000, Glyma.07G255000, Glyma.08G147200, Glyma.08G250600, Glyma.08G282300, Glyma.08G303900, Glyma.08G335900, Glyma.09G032400, Glyma.09G071800, Glyma.09G146800, Glyma.09G273500,
Glyma.09G283000, Glyma.10G014700, Glyma.10G044200, Glyma.10G218800, Glyma.11G075400, Glyma.11G093200, Glyma.11G154700, Glyma.11G155200, Glyma.11G167100, Glyma.11G249900, Glyma.11G251800, Glyma.12G141900, Glyma.12G161400, Glyma.12G181900, Glyma.13G003800, Glyma.13G088400, Glyma.13G131800, Glyma.13G318900, Glyma.14G087500, Glyma.14G090100, Glyma.14G107700, Glyma.14G162300, Glyma.15G000200, Glyma.15G089600, Glyma.15G157900,
Glyma.15G226000, Glyma.16G022500, Glyma.16G040700, Glyma.16G053800, Glyma.16G123100, Glyma.16G133900, Glyma.16G198700, Glyma.16G203800, Glyma.17G123500, Glyma.17G136700, Glyma.18G030000, Glyma.18G059600, Glyma.18G062100, Glyma.18G071000, Glyma.18G078800, Glyma.18G248600, Glyma.18G273400, Glyma.19G065600, Glyma.19G066700, Glyma.19G095400, Glyma.19G112500, Glyma.19G131000, Glyma.19G143000, Glyma.20G128400, Glyma.20G173000,
Glyma.20G186300, Glyma.20G225000

Regulon: Glyma.02G161100 targets
